Organism: Spirodela polyrhiza
Source: MapMan bin assignment (MapMan store resource 545)

Lactoyl-glutathione lyase (3):
spipo7g0023900, spipo14g0017300, spipo1g0027000

Hydroxy-acyl-glutathione hydrolase (2):
spipo22g0023500, spipo4g0088000

Glutathione-independent glyoxalase (1):
spipo16g0028600

D-lactate dehydrogenase (1):
spipo2g0002900

MapMan bin: Cellular respiration > glycolysis > methylglyoxal degradation
Identifier: 2.1.2
Parent bin: Cellular respiration > glycolysis
Child terms with annotated genes: Cellular respiration > glycolysis > methylglyoxal degradation > lactoyl-glutathione lyase (GLX1) (3); Cellular respiration > glycolysis > methylglyoxal degradation > hydroxy-acyl-glutathione hydrolase (GLX2) (2); Cellular respiration > glycolysis > methylglyoxal degradation > glutathione-independent glyoxalase (GLY-III) (1); Cellular respiration > glycolysis > methylglyoxal degradation > D-lactate dehydrogenase (1)
